Traes_6DL_DD82BD107 targets (part 10 of 11)
Triticum aestivum, PlantRegMap

Genes with the motif in their promoter, continued:
Traes_6AL_39F2C9D20, Traes_6AL_3A8E5DF49, Traes_6AL_3D09B4D0F, Traes_6AL_3D8BB5A5E, Traes_6AL_3E1879EB3, Traes_6AL_3E3FD83B4, Traes_6AL_3E6A41F8F, Traes_6AL_3F519086B, Traes_6AL_41117B11A, Traes_6AL_41C57BD86, Traes_6AL_429F63CD2, Traes_6AL_45AADCA03, Traes_6AL_4666D9237, Traes_6AL_487ACBF08, Traes_6AL_494EC8F6D, Traes_6AL_4A7D521EB, Traes_6AL_4ACB2738B, Traes_6AL_504694AF0, Traes_6AL_505829E1C, Traes_6AL_515A1E7B3, Traes_6AL_52C787626, Traes_6AL_548F0A3FB, Traes_6AL_54C680E88, Traes_6AL_54F860B27, Traes_6AL_5537AC81D,
Traes_6AL_55EAD553E, Traes_6AL_5621E20EA, Traes_6AL_56964CC95, Traes_6AL_57F4E85DA, Traes_6AL_586C08BEF, Traes_6AL_5A0F75C79, Traes_6AL_5A3E5FBBD, Traes_6AL_5AD70C222, Traes_6AL_5B119273B, Traes_6AL_5B119273B1, Traes_6AL_5B8A6733E, Traes_6AL_5B989CDAE, Traes_6AL_5BA58668E1, Traes_6AL_5E2427983, Traes_6AL_5F5F8CE26, Traes_6AL_6099A61F0, Traes_6AL_61011E60D, Traes_6AL_61DEC025F, Traes_6AL_62A161E0F, Traes_6AL_632F1D9CD, Traes_6AL_66FEF95B9, Traes_6AL_677FC7EEE, Traes_6AL_697008F53, Traes_6AL_69AEDA2BE, Traes_6AL_6C04F90EB,
Traes_6AL_6C26DE79E, Traes_6AL_6CCEADD76, Traes_6AL_6DB42F289, Traes_6AL_6E02381E9, Traes_6AL_6E13BE581, Traes_6AL_6EB10C68E, Traes_6AL_710BC3192, Traes_6AL_710D8A360, Traes_6AL_7129D6A64, Traes_6AL_7139677C8, Traes_6AL_721FA45E3, Traes_6AL_7401AA796, Traes_6AL_761E06A62, Traes_6AL_763EE2AED, Traes_6AL_779D5240A, Traes_6AL_78E77529E, Traes_6AL_79A8397C3, Traes_6AL_7A4266BA8, Traes_6AL_7A4395C60, Traes_6AL_7B4E7C8D9, Traes_6AL_7D4E8D754, Traes_6AL_7DF57A1F6, Traes_6AL_7E8A1BFBE, Traes_6AL_7EA1058D8, Traes_6AL_80147B357,
Traes_6AL_80BEFCDCE, Traes_6AL_829005252, Traes_6AL_835866EA9, Traes_6AL_857D5AAEB, Traes_6AL_869ECBDCD, Traes_6AL_885470F9B, Traes_6AL_8880879A2, Traes_6AL_8894386AA, Traes_6AL_8A8F5496F, Traes_6AL_8ADA81D70, Traes_6AL_8D8EA925B, Traes_6AL_8DA9E7306, Traes_6AL_8DF6A3F37, Traes_6AL_8F46B1E7C, Traes_6AL_9048CDB12, Traes_6AL_91A76CBCC, Traes_6AL_9354B9BF5, Traes_6AL_9354B9BF51, Traes_6AL_93E30EF31, Traes_6AL_94CA6F0D8, Traes_6AL_9519B4574, Traes_6AL_952D863AD, Traes_6AL_9540BE70A, Traes_6AL_96EEAA1AD, Traes_6AL_97FD8CDCC,
Traes_6AL_988B943A0, Traes_6AL_9A0ED2378, Traes_6AL_9A9C9D232, Traes_6AL_9B7298275, Traes_6AL_9DC727B0F, Traes_6AL_9EC867CD4, Traes_6AL_A075C1131, Traes_6AL_A0A31AA9F, Traes_6AL_A0B16E099, Traes_6AL_A0B16E0991, Traes_6AL_A17F3F6DB, Traes_6AL_A544534A2, Traes_6AL_A70F233D4, Traes_6AL_A89445431, Traes_6AL_A89A7E7D1, Traes_6AL_A9CF22002, Traes_6AL_AA1F91A44, Traes_6AL_AAA4ED992, Traes_6AL_ACAF63E5F, Traes_6AL_AD42E43FB, Traes_6AL_AD60C144A, Traes_6AL_AD9156F16, Traes_6AL_AE7423361, Traes_6AL_B013D8936, Traes_6AL_B0CA6D135,
Traes_6AL_B2890DCCD, Traes_6AL_B2A99E08B, Traes_6AL_B3B179235, Traes_6AL_B41CF868C, Traes_6AL_B41FCBCBB, Traes_6AL_B5FCB7272, Traes_6AL_B5FCB72721, Traes_6AL_B79748FE8, Traes_6AL_BB7C252FB, Traes_6AL_BB7C252FB1, Traes_6AL_BD395873C, Traes_6AL_BD905EEB5, Traes_6AL_BF8A29206, Traes_6AL_BFEEFB9EF, Traes_6AL_BFF9BD51D, Traes_6AL_C0D514001, Traes_6AL_C1381DF3E, Traes_6AL_C23861D1C, Traes_6AL_C41FC1A58, Traes_6AL_C55C50AA6, Traes_6AL_C588192F5, Traes_6AL_C613D0D04, Traes_6AL_C67CDC0B6, Traes_6AL_C68108BE9, Traes_6AL_C69C4B612,
Traes_6AL_C977B637C, Traes_6AL_CD50194CC, Traes_6AL_CE42FE85B, Traes_6AL_CECA03D93, Traes_6AL_D0A0EA437, Traes_6AL_D0C41942F, Traes_6AL_D10E3946B, Traes_6AL_D11B1B132, Traes_6AL_D3D7214F1, Traes_6AL_D5E318D47, Traes_6AL_D6045E37C, Traes_6AL_D6553A9CA, Traes_6AL_D75133DA0, Traes_6AL_D85109FAA, Traes_6AL_D8A91F983, Traes_6AL_D9048CBB3, Traes_6AL_DAE0E6A54, Traes_6AL_DAE7F7228, Traes_6AL_DB580C326, Traes_6AL_DC2A1F000, Traes_6AL_DCA52F772, Traes_6AL_DDD0E45BA, Traes_6AL_E04FE9698, Traes_6AL_E07B40D77, Traes_6AL_E219EECF9,
Traes_6AL_E2CC7BB46, Traes_6AL_E321E35A0, Traes_6AL_E35C8085A, Traes_6AL_E35C8085A1, Traes_6AL_E5307197A, Traes_6AL_E54708BB8, Traes_6AL_E6FB667C1, Traes_6AL_E6FB667C11, Traes_6AL_E6FB667C12, Traes_6AL_E70725BF0, Traes_6AL_E731D12E0, Traes_6AL_E8CBF8FDB, Traes_6AL_E8CD2C02B, Traes_6AL_E8F6812B1, Traes_6AL_E9693C7F1, Traes_6AL_E9A292FCD, Traes_6AL_ECEBD0B92, Traes_6AL_ED19B39CA, Traes_6AL_ED2D3DFDF, Traes_6AL_ED63E89EA, Traes_6AL_EDE705DBA, Traes_6AL_EF2EE0BB4, Traes_6AL_F08685AC5, Traes_6AL_F0CA40293, Traes_6AL_F25923EFA,
Traes_6AL_F3638D620, Traes_6AL_F409C488B, Traes_6AL_F41368542, Traes_6AL_F41C5CE24, Traes_6AL_F41C5CE241, Traes_6AL_F80E569D0, Traes_6AL_F88D04A4D, Traes_6AL_FA5BEA383, Traes_6AL_FBE0A3EDE, Traes_6AL_FE1447C07, Traes_6AS_00A6CF44E, Traes_6AS_0520AAF4F, Traes_6AS_05309C728, Traes_6AS_0550F5054, Traes_6AS_06129A27E, Traes_6AS_067073137, Traes_6AS_06AD3375F, Traes_6AS_071082ADC, Traes_6AS_0732EF72F, Traes_6AS_073DEE100, Traes_6AS_07C7F2F42, Traes_6AS_083DAD616, Traes_6AS_08ADDC621, Traes_6AS_0939A355D, Traes_6AS_0969A5878,
Traes_6AS_0A204AEC9, Traes_6AS_0A93464E7, Traes_6AS_0CD8379D0, Traes_6AS_0D50E58F7, Traes_6AS_0DED4DD5A, Traes_6AS_0E1CF2A88, Traes_6AS_0E1CF2A881, Traes_6AS_0F1EB20C6, Traes_6AS_0F6151540, Traes_6AS_0F84F5706, Traes_6AS_0F9042D13, Traes_6AS_11466A986, Traes_6AS_118612103, Traes_6AS_1496A7825, Traes_6AS_16258575A, Traes_6AS_181B67D3F, Traes_6AS_18398F328, Traes_6AS_19ABABF67, Traes_6AS_1A18EAD87, Traes_6AS_1B62A022B, Traes_6AS_1E27A889E, Traes_6AS_1EE66DC0D, Traes_6AS_22B81927D, Traes_6AS_243D71FF5, Traes_6AS_24D438142,
Traes_6AS_274553918, Traes_6AS_27DE86D331, Traes_6AS_27F061A1C, Traes_6AS_2947CC609, Traes_6AS_29D99BF7C, Traes_6AS_2A59D8EDC, Traes_6AS_2AA3C8CDE, Traes_6AS_2B85F4104, Traes_6AS_2BE75B8ED, Traes_6AS_2C2D20C5D, Traes_6AS_2CAE778D1, Traes_6AS_2D2830CEC, Traes_6AS_2E6F75FB3, Traes_6AS_2FB24B03E, Traes_6AS_2FC18A5B9, Traes_6AS_2FEC483D4, Traes_6AS_30641198E1, Traes_6AS_3083D6F3A, Traes_6AS_317A7F9F9, Traes_6AS_32287EA71, Traes_6AS_32423383C, Traes_6AS_332F30482, Traes_6AS_34B9AB1E2, Traes_6AS_359D82457, Traes_6AS_35FD7236D,
Traes_6AS_3641B9C871, Traes_6AS_36EAEADDD, Traes_6AS_37008F637, Traes_6AS_3848A9A73, Traes_6AS_390A9B9F4, Traes_6AS_39971C41C, Traes_6AS_39971C41C1, Traes_6AS_39A670AE6, Traes_6AS_3AFC735F7, Traes_6AS_3BB0C3778, Traes_6AS_3BCAD6634, Traes_6AS_3D31804F8, Traes_6AS_3D4A54CC2, Traes_6AS_3DD074B5D, Traes_6AS_3E4090607, Traes_6AS_402CF2B3F, Traes_6AS_40CB93E9A, Traes_6AS_4106E8E28, Traes_6AS_448C7608C, Traes_6AS_480364CD5, Traes_6AS_48B701BB41, Traes_6AS_490BEC276, Traes_6AS_4916A6AB5, Traes_6AS_4976A9260, Traes_6AS_497994642,
Traes_6AS_49C596B08, Traes_6AS_4A74E9415, Traes_6AS_4BC1DE504, Traes_6AS_4BC409E71, Traes_6AS_4BFE9C402, Traes_6AS_4F0EAD407, Traes_6AS_4F2C5E752, Traes_6AS_5121BC210, Traes_6AS_530C1387E, Traes_6AS_5368392C71, Traes_6AS_53820180A, Traes_6AS_539B381F1, Traes_6AS_54A2DE67D, Traes_6AS_551C0D112, Traes_6AS_5562B97F7, Traes_6AS_559BB058F, Traes_6AS_5896DC565, Traes_6AS_5A2E2A058, Traes_6AS_5A2E36D79, Traes_6AS_5A93557EF, Traes_6AS_5B414F54C, Traes_6AS_5DD54182D, Traes_6AS_5E45481C3, Traes_6AS_5F0F9C287, Traes_6AS_5F9380E0C,
Traes_6AS_603AABD47, Traes_6AS_605685708, Traes_6AS_6090A6206, Traes_6AS_61729BC43, Traes_6AS_61778A4EB, Traes_6AS_620285F3F, Traes_6AS_621033E52, Traes_6AS_63E14DFFC, Traes_6AS_648C9F64F, Traes_6AS_6556FC3F3, Traes_6AS_6589C7385, Traes_6AS_658FD4BB5, Traes_6AS_6612DF8D7, Traes_6AS_663ECDFB13, Traes_6AS_66DA47CC7, Traes_6AS_674971763, Traes_6AS_68F29E12A, Traes_6AS_69A0BEB68, Traes_6AS_6C7C4893E, Traes_6AS_6EF7B8338, Traes_6AS_6F306F27E, Traes_6AS_6FA5B0DA3, Traes_6AS_6FE528AD1, Traes_6AS_703E0C392, Traes_6AS_712D46544,
Traes_6AS_71E2F7AA0, Traes_6AS_72FE2B9F4, Traes_6AS_75C642805, Traes_6AS_75C6428051, Traes_6AS_760F5B9E1, Traes_6AS_76E9EE813, Traes_6AS_776B66E46, Traes_6AS_77980EC8C, Traes_6AS_780A2A747, Traes_6AS_78353A44F, Traes_6AS_79F1082E8, Traes_6AS_7B7540F6D, Traes_6AS_7C8C8548B, Traes_6AS_7D9BD122A, Traes_6AS_7E626CE38, Traes_6AS_7F461605A, Traes_6AS_7FB8F9A66, Traes_6AS_808CCDCE1, Traes_6AS_80C96A4E5, Traes_6AS_80C96A4E51, Traes_6AS_8119B6846, Traes_6AS_81364095B, Traes_6AS_81704FC36, Traes_6AS_85133E85F, Traes_6AS_873CE2339,
Traes_6AS_87818C311, Traes_6AS_87E4E47F4, Traes_6AS_884A8FA55, Traes_6AS_88F0CBEC0, Traes_6AS_8A865BB1E, Traes_6AS_8B34E3540, Traes_6AS_8B3740C56, Traes_6AS_8C0D1110B, Traes_6AS_8D0CA00F1, Traes_6AS_8D2111A83, Traes_6AS_8DF66BB71, Traes_6AS_8E2D6161E, Traes_6AS_8E9D3294E, Traes_6AS_8F6522734, Traes_6AS_90DEDA6E3, Traes_6AS_91025C627, Traes_6AS_920A35FA61, Traes_6AS_923779671, Traes_6AS_947012B48, Traes_6AS_9477059DE, Traes_6AS_9596E4B58, Traes_6AS_96144E9A3, Traes_6AS_96DADEE3D, Traes_6AS_97A83A8F3, Traes_6AS_97E9D4609,
Traes_6AS_97F4D73A5, Traes_6AS_99102B19F, Traes_6AS_991B780D1, Traes_6AS_999DF6AE7, Traes_6AS_9B2F0B92F, Traes_6AS_9DDF8E4CB, Traes_6AS_9DFC410DE, Traes_6AS_9E0AC7844, Traes_6AS_9E9307CF8, Traes_6AS_A00425DAD, Traes_6AS_A00425DAD1, Traes_6AS_A0537B100, Traes_6AS_A06E89362, Traes_6AS_A07F8480F, Traes_6AS_A18D58F43, Traes_6AS_A1CD1A773, Traes_6AS_A2EAE01C1, Traes_6AS_A34A8593D, Traes_6AS_A4768153B, Traes_6AS_A564D0809, Traes_6AS_A67A25200, Traes_6AS_A7E73184D, Traes_6AS_AA3E6A77A, Traes_6AS_AA4F26765, Traes_6AS_AC1F122D9,
Traes_6AS_AD173C5A3, Traes_6AS_ADA60F1EA, Traes_6AS_AE7376F74, Traes_6AS_AF2053B40, Traes_6AS_AF6A75037, Traes_6AS_AFEEDC190, Traes_6AS_AFF47E71C, Traes_6AS_B0C8CD0E5, Traes_6AS_B0CB87BBF, Traes_6AS_B24138E62, Traes_6AS_B24E1F1F5, Traes_6AS_B28F01D5E, Traes_6AS_B2A574DAC, Traes_6AS_B3BE9F388, Traes_6AS_B4A2C27FA, Traes_6AS_B5ED3BA5B, Traes_6AS_B728FCCE3, Traes_6AS_BAB9A28AB, Traes_6AS_BC0BD9D84, Traes_6AS_BC6C6225E, Traes_6AS_BE4F761EB1, Traes_6AS_C06FBD883, Traes_6AS_C0CDA6A86, Traes_6AS_C41764736, Traes_6AS_C487AFCE8,
Traes_6AS_C4E6D746E, Traes_6AS_C569696AC, Traes_6AS_C5C7F5158, Traes_6AS_C68A3B83A, Traes_6AS_C79E58954, Traes_6AS_C80062CDC, Traes_6AS_C920F9BCE, Traes_6AS_C98E22083, Traes_6AS_CB80AF5D2, Traes_6AS_CC5E41F10, Traes_6AS_CC8B21340, Traes_6AS_CD1841D05, Traes_6AS_CE8BAAE7A, Traes_6AS_CF374995B, Traes_6AS_CFE0C9A41, Traes_6AS_D000E8364, Traes_6AS_D0BB30B85, Traes_6AS_D0F19C2BA, Traes_6AS_D1274A812, Traes_6AS_D49C93E84, Traes_6AS_D81ED78CF, Traes_6AS_D925E1A0E, Traes_6AS_D9CFC4A66, Traes_6AS_DA278B62B, Traes_6AS_DA278B62B1,
Traes_6AS_DAD48FFD9, Traes_6AS_DB4DC4925, Traes_6AS_DDB21D69F, Traes_6AS_DF0C82B98, Traes_6AS_DF0C82B981, Traes_6AS_DF6C22BF3, Traes_6AS_DFA1221D5, Traes_6AS_DFB1A5965, Traes_6AS_E02218FC7, Traes_6AS_E078DC3251, Traes_6AS_E16871D66, Traes_6AS_E183743F7, Traes_6AS_E19A617F5, Traes_6AS_E3641A97B, Traes_6AS_E400C68F4, Traes_6AS_E5606A01C, Traes_6AS_E6DEE586C, Traes_6AS_E6F39D946, Traes_6AS_E71EAAD88, Traes_6AS_E89EE5F07, Traes_6AS_E8AEEB7F7, Traes_6AS_E96B97049, Traes_6AS_EA503E59F, Traes_6AS_EAC9364C7, Traes_6AS_EBADF37C7,
Traes_6AS_EC7AABE49, Traes_6AS_EE005D4DA, Traes_6AS_EE73C76541, Traes_6AS_EE8BA0A57, Traes_6AS_EF8AACC4B, Traes_6AS_EFA364140, Traes_6AS_F10B21F26, Traes_6AS_F17079E76, Traes_6AS_F205EE33F, Traes_6AS_F328F7C26, Traes_6AS_F47C7B79C, Traes_6AS_F4BE66D16, Traes_6AS_F57539CCC, Traes_6AS_F5E93A4C1, Traes_6AS_F7991A34C, Traes_6AS_F7B50CFC6, Traes_6AS_F7B50CFC61, Traes_6AS_F9770B3A1, Traes_6AS_F9E75ED21, Traes_6AS_FA7234B20, Traes_6AS_FB1249AB4, Traes_6AS_FB2709E0E, Traes_6AS_FBBCFBCB0, Traes_6AS_FC984D57D, Traes_6AS_FD8F6B539,
Traes_6AS_FDAB8AF16, Traes_6AS_FDF16F4EA, Traes_6AS_FE857FEB8, Traes_6AS_FE95E87E9, Traes_6AS_FE95E87E91, Traes_6AS_FEB8AED13, Traes_6AS_FF978F899, Traes_6AS_FFD6817C2, Traes_6BL_07B4D2C8C, Traes_6BL_0991C0FA9, Traes_6BL_102647505, Traes_6BL_10A30F5AE, Traes_6BL_11100D2AF, Traes_6BL_138A992CC, Traes_6BL_162B8F688, Traes_6BL_168034B0D, Traes_6BL_18BB84302, Traes_6BL_19EA0C777, Traes_6BL_1EA20D10A, Traes_6BL_22DCB4C2A, Traes_6BL_25AA39AE9, Traes_6BL_27A6BDD76, Traes_6BL_2B9222522, Traes_6BL_2D2978AFB, Traes_6BL_2D2AE8A5C,
Traes_6BL_30B66B691, Traes_6BL_30EFB4704, Traes_6BL_33761B488, Traes_6BL_340C2A897, Traes_6BL_35D878037, Traes_6BL_3DB248F4B, Traes_6BL_3DFFABABA, Traes_6BL_455AC0A16, Traes_6BL_45C6C9BA1, Traes_6BL_4666DB059, Traes_6BL_48979D7AF, Traes_6BL_490DC1216, Traes_6BL_4A953D287, Traes_6BL_4D9C6410F, Traes_6BL_503A71C96, Traes_6BL_507268FE5, Traes_6BL_5754C9B55, Traes_6BL_58DBE9834, Traes_6BL_5A5A5AD9E, Traes_6BL_5AA3D02B3, Traes_6BL_5BD1DEAB3, Traes_6BL_5E211AB35, Traes_6BL_5E333EE501, Traes_6BL_63FB12617, Traes_6BL_64C083018,
Traes_6BL_65A2016A4, Traes_6BL_68945C40C, Traes_6BL_6AC5AB750, Traes_6BL_6C90FED32, Traes_6BL_6CCD005C1, Traes_6BL_6D7561359, Traes_6BL_6E09CDB6F, Traes_6BL_71992735B, Traes_6BL_71E5A9F3D, Traes_6BL_734B406BE, Traes_6BL_7462E6F9B, Traes_6BL_7588D9E19, Traes_6BL_75B7DECF1, Traes_6BL_77E46E2B6, Traes_6BL_792759E85, Traes_6BL_7A3CEFB66, Traes_6BL_7C3E7D081, Traes_6BL_7C79272801, Traes_6BL_7D78C7CEC, Traes_6BL_80713D8E7, Traes_6BL_8093EA50C, Traes_6BL_80FE284F5, Traes_6BL_81E60BF7D, Traes_6BL_820B1A800, Traes_6BL_82D755454,
Traes_6BL_8AE35A9A9, Traes_6BL_8E9871177, Traes_6BL_905A374B2, Traes_6BL_94AD62DAB, Traes_6BL_96B1E804F, Traes_6BL_98F7FF010, Traes_6BL_9B25E6A10, Traes_6BL_9EF185F05, Traes_6BL_9EF185F051, Traes_6BL_9F15653EC, Traes_6BL_A159DD578, Traes_6BL_A169A3ECB, Traes_6BL_A22EF1825, Traes_6BL_A84AC0A28, Traes_6BL_A8A2C574A, Traes_6BL_A8A9A2308, Traes_6BL_A8EEE4C03, Traes_6BL_A95D82BE3, Traes_6BL_ADC8482F9, Traes_6BL_AE30312EA, Traes_6BL_B1B21B021, Traes_6BL_B28AE8FC6, Traes_6BL_B31B1C1BF, Traes_6BL_B6061C867, Traes_6BL_B61FD2C2F,
Traes_6BL_B66D07D87, Traes_6BL_B706DF460, Traes_6BL_B852BCA87, Traes_6BL_BA8469A15, Traes_6BL_BB4735D10, Traes_6BL_BEA7F3D35, Traes_6BL_C041F6565, Traes_6BL_C08103021, Traes_6BL_C0E3C75AB, Traes_6BL_C19E8EDED, Traes_6BL_C802F81B8, Traes_6BL_CB0A10DC9, Traes_6BL_CCCC75EB3, Traes_6BL_CCCC75EB31, Traes_6BL_CE04734D5, Traes_6BL_CE57C013E, Traes_6BL_D0F2FEC1F, Traes_6BL_D3351F016, Traes_6BL_D56AC221F, Traes_6BL_D978CA89A, Traes_6BL_DBB55C8E1, Traes_6BL_DBB55C8E11, Traes_6BL_DF9519C97, Traes_6BL_E02C54E2C, Traes_6BL_E21C6FFC3,
Traes_6BL_E23879B94, Traes_6BL_E905C1C95, Traes_6BL_EF329C360, Traes_6BL_F198FA02B, Traes_6BL_F24527DB6, Traes_6BL_F4EAC5B5E, Traes_6BL_F5889C649, Traes_6BL_F63054AAB, Traes_6BL_F7B1410FB, Traes_6BL_F8479496D, Traes_6BL_F8C959DDF, Traes_6BL_F8CC1424D, Traes_6BS_080DBDAF0, Traes_6BS_099E831C7, Traes_6BS_0A0D4935D, Traes_6BS_0AB25036B, Traes_6BS_107E13F41, Traes_6BS_1AE1C47BC, Traes_6BS_27BE3E745, Traes_6BS_2D1CA1D4F, Traes_6BS_2F108C5BB, Traes_6BS_31E54BAB2, Traes_6BS_33417242C, Traes_6BS_365C219F1, Traes_6BS_3D502C4FF,
Traes_6BS_3D918779D, Traes_6BS_4235AFA5D, Traes_6BS_428744205, Traes_6BS_487628194, Traes_6BS_4C945B9F1, Traes_6BS_4CA215D31, Traes_6BS_4FCE41661, Traes_6BS_5128893A9, Traes_6BS_59495EEC0, Traes_6BS_5EBD18D8B, Traes_6BS_612E85484, Traes_6BS_61D59C8FC, Traes_6BS_640931130, Traes_6BS_6512BF516, Traes_6BS_678D90F4F, Traes_6BS_67DF198CC, Traes_6BS_746041E12, Traes_6BS_7E2C8432F, Traes_6BS_804DA0429, Traes_6BS_807073A3B, Traes_6BS_837B607E0, Traes_6BS_83EAC5FBE, Traes_6BS_8837AC45F, Traes_6BS_8EC4D2443, Traes_6BS_918A7F9A7,
Traes_6BS_9190A139B, Traes_6BS_98EC1CC44, Traes_6BS_99338C360, Traes_6BS_9AF7714B0, Traes_6BS_9B5E0D636, Traes_6BS_A09EEDEA0, Traes_6BS_AAC9D287B, Traes_6BS_AD9956B94, Traes_6BS_B0CA820F9, Traes_6BS_B1A0961F2, Traes_6BS_BA8489C46, Traes_6BS_C372A822F, Traes_6BS_C3B62363E, Traes_6BS_C4E87D47A, Traes_6BS_C73BCAF43, Traes_6BS_CC20739DE, Traes_6BS_CDF98F11F, Traes_6BS_D07E7C577, Traes_6BS_D314BF61D, Traes_6BS_E1EE5FA4A1, Traes_6BS_E50563617, Traes_6BS_E63E326DB, Traes_6BS_E98E40714, Traes_6BS_F162E72F8, Traes_6BS_F2F4A80AA,
Traes_6BS_F7467724F, Traes_6BS_FC2CB372F, Traes_6BS_FCCDA25E1, Traes_6DL_00650EDD1, Traes_6DL_00C849B2A, Traes_6DL_01E9A5EC9, Traes_6DL_021E9A3A9, Traes_6DL_02C9D8BA3, Traes_6DL_04F818D04, Traes_6DL_054A0B376, Traes_6DL_066298459, Traes_6DL_066C8EB9F, Traes_6DL_06FF61753, Traes_6DL_074DBBE24, Traes_6DL_07D006726, Traes_6DL_080D71070, Traes_6DL_08DC660C5, Traes_6DL_0A287E82E, Traes_6DL_0A287E82E1, Traes_6DL_0BBFD317E, Traes_6DL_0F326A0FA, Traes_6DL_101820840, Traes_6DL_11374490D, Traes_6DL_132CCCDA3, Traes_6DL_1334C2E40,
Traes_6DL_134445958, Traes_6DL_156191BA0, Traes_6DL_15669DE7B, Traes_6DL_1571314A3, Traes_6DL_16279F989, Traes_6DL_162F04063, Traes_6DL_164671C3E, Traes_6DL_174D8540E, Traes_6DL_17A9E24AA, Traes_6DL_17B0784C6, Traes_6DL_19EBEA68F, Traes_6DL_1A0ACFDF0, Traes_6DL_1A7783E53, Traes_6DL_1CADA782C, Traes_6DL_1CB111965, Traes_6DL_1D27A5347, Traes_6DL_1EAC290E0, Traes_6DL_1EF7D8E56, Traes_6DL_1FD00AF99, Traes_6DL_22478164A, Traes_6DL_239151DA0, Traes_6DL_241D10DDA, Traes_6DL_244C908B5, Traes_6DL_246CD6A82, Traes_6DL_256D92F8A,
Traes_6DL_260FEA8481, Traes_6DL_2741ED59B, Traes_6DL_2811F0947, Traes_6DL_2905111FF, Traes_6DL_2918A17AC, Traes_6DL_2A8470A5D, Traes_6DL_2A99B8CDC, Traes_6DL_2AD1249D8, Traes_6DL_2B9EB1505, Traes_6DL_2BB7082E6, Traes_6DL_2BBE97178, Traes_6DL_2C3EC4BAB, Traes_6DL_2C820896C, Traes_6DL_2CA635009, Traes_6DL_2EC510752, Traes_6DL_2F14F99C2, Traes_6DL_30AD166CD, Traes_6DL_31426544C, Traes_6DL_31C0EE45D, Traes_6DL_31C0EE45D1, Traes_6DL_31D678054, Traes_6DL_32BCCED8B, Traes_6DL_32BCE46FE, Traes_6DL_3331558BA, Traes_6DL_3331558BA1,
Traes_6DL_3374D6905, Traes_6DL_342E40B9A, Traes_6DL_362A0041F, Traes_6DL_377580D50, Traes_6DL_38474B3B9, Traes_6DL_38B41C198, Traes_6DL_38C99FDEB, Traes_6DL_390A74340, Traes_6DL_39276DDB6, Traes_6DL_3AAAA4C04, Traes_6DL_3AAE464EA, Traes_6DL_3AE745E40, Traes_6DL_3B2EE54E4, Traes_6DL_3B9E63F04, Traes_6DL_3BF4523A7, Traes_6DL_3C3544A90, Traes_6DL_3C4BCCB92, Traes_6DL_3E0EBD8FB, Traes_6DL_3E51D4306, Traes_6DL_3ED4C3974, Traes_6DL_3FAF7D4A9, Traes_6DL_3FC2CA591, Traes_6DL_4196D1C2B, Traes_6DL_41A4CE766, Traes_6DL_42BD5F486,
Traes_6DL_43CF48E38, Traes_6DL_448ED5FE6, Traes_6DL_4510EC302, Traes_6DL_459FEB335, Traes_6DL_45FA84C74, Traes_6DL_461005316, Traes_6DL_472B97393, Traes_6DL_47C24144A, Traes_6DL_47D687957, Traes_6DL_48712ED96, Traes_6DL_4CD7E2BBE, Traes_6DL_4DA1FADE8, Traes_6DL_4E9ADFC33, Traes_6DL_508A929E4, Traes_6DL_5256CC04C, Traes_6DL_5261C8B0B, Traes_6DL_534DC1B5D, Traes_6DL_557D70172, Traes_6DL_55AA44312, Traes_6DL_560938816, Traes_6DL_569FCEEC5, Traes_6DL_597235554, Traes_6DL_5B240331E, Traes_6DL_5E941F383, Traes_6DL_5EDB25BE1,
Traes_6DL_5EE858F27, Traes_6DL_6055CD952, Traes_6DL_6254D3D64, Traes_6DL_62C36149A, Traes_6DL_63F419296, Traes_6DL_6442754B1, Traes_6DL_645F3CB95, Traes_6DL_654FA62C2, Traes_6DL_65F7E09D2, Traes_6DL_65FE6E553, Traes_6DL_69D581884, Traes_6DL_6AA267E0C, Traes_6DL_6ACC2BB43, Traes_6DL_6AEB2A3DF, Traes_6DL_6B6883C04, Traes_6DL_6BBA963FA, Traes_6DL_6C593B3E3, Traes_6DL_6CD3FD566, Traes_6DL_6CE682354, Traes_6DL_6F5E06DB4, Traes_6DL_6F7AB4147, Traes_6DL_6F7AB41471, Traes_6DL_709D2230C, Traes_6DL_70F5FEBAA, Traes_6DL_710F6519F,
Traes_6DL_714C5FC00, Traes_6DL_72E1340D1, Traes_6DL_743B2910D, Traes_6DL_74673564D, Traes_6DL_766059215, Traes_6DL_7892214C8, Traes_6DL_7960654CF, Traes_6DL_7E4EE095C, Traes_6DL_7FBDCD7EC, Traes_6DL_816DA394F, Traes_6DL_81BBECB25, Traes_6DL_8220431F0, Traes_6DL_83AF38CAC, Traes_6DL_841501441, Traes_6DL_84E14AD8D, Traes_6DL_8557FAE35, Traes_6DL_85DFCECB1, Traes_6DL_865644EC4, Traes_6DL_87A465FEC, Traes_6DL_88259C187, Traes_6DL_882BC1812, Traes_6DL_885B97D07, Traes_6DL_8898A7FB0, Traes_6DL_8BB85068F, Traes_6DL_8C9B1AD8A,
Traes_6DL_8D3AF7514, Traes_6DL_8FE0CE2B4, Traes_6DL_9005A6EE5, Traes_6DL_917E6755E, Traes_6DL_91B628FEA, Traes_6DL_94DAE0F8E, Traes_6DL_94E418822, Traes_6DL_961B6AFC5, Traes_6DL_962AA2917, Traes_6DL_963E5251D, Traes_6DL_96565C346, Traes_6DL_98F8D3629, Traes_6DL_9AACD64C4, Traes_6DL_9B3F464C91, Traes_6DL_9B9465CF5, Traes_6DL_9C29DEC89, Traes_6DL_9E56AAB16, Traes_6DL_9E718A188, Traes_6DL_9F263A3BF, Traes_6DL_A051926FC, Traes_6DL_A20148997, Traes_6DL_A388706AB, Traes_6DL_A3E5F9D7C, Traes_6DL_A426BBEBB, Traes_6DL_A4492DF02,
Traes_6DL_A4B41DF18, Traes_6DL_A58F6461B, Traes_6DL_A98074833, Traes_6DL_AAE181FC9, Traes_6DL_AB32F48EF, Traes_6DL_AC060BD8E, Traes_6DL_ADDAFE535, Traes_6DL_AF0A9560C, Traes_6DL_B01E3A7AA, Traes_6DL_B3D380E3B, Traes_6DL_B3E48A6B1, Traes_6DL_B564E88AB, Traes_6DL_B63C122DF, Traes_6DL_B67849C3E, Traes_6DL_B6D00581E, Traes_6DL_B9B8DFA34, Traes_6DL_BAB9FB31A, Traes_6DL_BAFA1343B, Traes_6DL_BB3C27AA5, Traes_6DL_BB73A014A, Traes_6DL_BB741D45B, Traes_6DL_BBCCD5C79, Traes_6DL_BC09F297D, Traes_6DL_BC8B75A69, Traes_6DL_BC91B5A5E,
Traes_6DL_BCE522BB4, Traes_6DL_BD842B321, Traes_6DL_BE568336E, Traes_6DL_C00712716, Traes_6DL_C035E2EAB, Traes_6DL_C19D38605, Traes_6DL_C20FB9D01, Traes_6DL_C2BF14B7D, Traes_6DL_C2F558F7E, Traes_6DL_C318F67AD, Traes_6DL_C3FEE9DFF, Traes_6DL_C5F05FFAD, Traes_6DL_C7950F6D1, Traes_6DL_C8198CD4A, Traes_6DL_C8379353C, Traes_6DL_C957FA95D, Traes_6DL_C96E2AD60, Traes_6DL_CA62F9544, Traes_6DL_CC47E7142, Traes_6DL_CC76E71CB, Traes_6DL_CC87CFA38, Traes_6DL_CE24C9379, Traes_6DL_CE6D0377D, Traes_6DL_CF376E046, Traes_6DL_CF7D4D7CA,
Traes_6DL_CF7DD14FE, Traes_6DL_CFEE687CF, Traes_6DL_D07B8F23E, Traes_6DL_D0A6C1B00, Traes_6DL_D12A6B069, Traes_6DL_D1B5EA05F, Traes_6DL_D343E8C06, Traes_6DL_D47B05368, Traes_6DL_D4D750D7C, Traes_6DL_D50C690F7, Traes_6DL_D582C5427, Traes_6DL_D593C7919, Traes_6DL_D65B5E33F, Traes_6DL_D77071AD3, Traes_6DL_D7A4A51CE, Traes_6DL_D8FAF314B, Traes_6DL_DB3C9A55F, Traes_6DL_DBCA4E7D8, Traes_6DL_DE5D1D2FD, Traes_6DL_DF6A51F6A, Traes_6DL_DF6D94C4E, Traes_6DL_E007EBF3A, Traes_6DL_E1CEB78EC, Traes_6DL_E2589E93D, Traes_6DL_E3552E85E,
Traes_6DL_E3F49A7F9, Traes_6DL_E532B4426, Traes_6DL_E5423261A, Traes_6DL_E6254AC97, Traes_6DL_E7AB8D99E, Traes_6DL_E84B04F49, Traes_6DL_E87DBFB1C, Traes_6DL_E8B30F862, Traes_6DL_E9B722006, Traes_6DL_EA7153F7A, Traes_6DL_EB6020454, Traes_6DL_ED5844DD2, Traes_6DL_EE9625E89, Traes_6DL_EEF0D4C9C, Traes_6DL_EEF520CBE, Traes_6DL_EFFE45766, Traes_6DL_F16253948, Traes_6DL_F1BADAEB7, Traes_6DL_F1BADAEB71, Traes_6DL_F1E889CE5, Traes_6DL_F2299F127, Traes_6DL_F28CD5554, Traes_6DL_F2F1B1D64, Traes_6DL_F7015CE89, Traes_6DL_F77B2FEA0,
Traes_6DL_F9179CEF0, Traes_6DL_F96912A2F, Traes_6DL_F97DA39AD, Traes_6DL_F980A7D9A, Traes_6DL_F9B541E62, Traes_6DL_F9DC99106, Traes_6DL_FB8754E4C, Traes_6DL_FD053E3A8, Traes_6DL_FD0D2AD54, Traes_6DL_FD43A9DA1, Traes_6DL_FD60D1003, Traes_6DL_FDF34AF3E, Traes_6DS_0077155BE, Traes_6DS_02839BCD3, Traes_6DS_03B231497, Traes_6DS_0515A0974, Traes_6DS_07853481B, Traes_6DS_07B4BBD87, Traes_6DS_09DDF826F, Traes_6DS_0B368B45D, Traes_6DS_0DE729568, Traes_6DS_0F1335DA2, Traes_6DS_10AF3149F, Traes_6DS_10AF3149F1, Traes_6DS_1188E0036,
Traes_6DS_11D3FDCC9, Traes_6DS_125921257, Traes_6DS_12D7C074E, Traes_6DS_146800223, Traes_6DS_15BC0DE00, Traes_6DS_17F8F7326, Traes_6DS_188C0F26E, Traes_6DS_188F5C9A2, Traes_6DS_18C6E11D3, Traes_6DS_1CC9DD1EC, Traes_6DS_1DBF87531, Traes_6DS_2249907AB, Traes_6DS_2593088B3, Traes_6DS_260771856, Traes_6DS_2AA316581, Traes_6DS_2B2F9C290, Traes_6DS_2B4DD9F90, Traes_6DS_2D4C9B4C6, Traes_6DS_2D4EFFF3E, Traes_6DS_2D5421B49, Traes_6DS_2DCB2162F, Traes_6DS_2ED8299A11, Traes_6DS_315CCC3AB, Traes_6DS_322D04736, Traes_6DS_3440F07E1,
Traes_6DS_38F105C68, Traes_6DS_39D78B2B5, Traes_6DS_3A1EA267A, Traes_6DS_3B0856CD9, Traes_6DS_3BFB2F961, Traes_6DS_3FB5A7717, Traes_6DS_40E4D92C1, Traes_6DS_422644406, Traes_6DS_425AC7525, Traes_6DS_432AE5CD2, Traes_6DS_4362C4E69, Traes_6DS_441638371, Traes_6DS_456586ADD, Traes_6DS_475E04221, Traes_6DS_4DD2D9807, Traes_6DS_4E0833FB1, Traes_6DS_51C692BC1, Traes_6DS_521329326, Traes_6DS_536814F70, Traes_6DS_55643F0F6, Traes_6DS_564251296, Traes_6DS_5A1C3F7C4, Traes_6DS_5CD55B199, Traes_6DS_5D692576D, Traes_6DS_60700BD59,
Traes_6DS_60FD782AC, Traes_6DS_62213AC97, Traes_6DS_64DD7BAA2, Traes_6DS_65C9FD79A, Traes_6DS_6664A7960, Traes_6DS_69B3DEB0F, Traes_6DS_6A0696911, Traes_6DS_6B874EB85, Traes_6DS_6E7BA233C, Traes_6DS_71FC68F86, Traes_6DS_722D920AF, Traes_6DS_72B4D1248, Traes_6DS_736C683F8, Traes_6DS_7430643D6, Traes_6DS_7469142ED, Traes_6DS_764EC2D49, Traes_6DS_773E12B84, Traes_6DS_7801A44F0, Traes_6DS_78211FFA0, Traes_6DS_78871A7EA, Traes_6DS_78BA48DB9, Traes_6DS_7979B425D, Traes_6DS_79BC66C99, Traes_6DS_7AEF89EBA, Traes_6DS_7C389C178,
Traes_6DS_7CDD864C9, Traes_6DS_7D3BEF6A9, Traes_6DS_7F5EAFD9A, Traes_6DS_81AA78A29, Traes_6DS_82E1E85A4, Traes_6DS_84B68884C, Traes_6DS_86EE120E6, Traes_6DS_87E97B55C, Traes_6DS_88358F26F, Traes_6DS_883C011AD, Traes_6DS_890C802C1, Traes_6DS_89224B2D5, Traes_6DS_893F318A9, Traes_6DS_8A0136580, Traes_6DS_8C9544AC8, Traes_6DS_8ECFF401E, Traes_6DS_8F684013D, Traes_6DS_8FC45CE34, Traes_6DS_917F37B6F, Traes_6DS_9354E8627, Traes_6DS_93C7DA226, Traes_6DS_93C7DA2261, Traes_6DS_9452342E3, Traes_6DS_958B4FCE5, Traes_6DS_9789F4EBF,
Traes_6DS_9A50A63A9, Traes_6DS_9B2107C08, Traes_6DS_9C8D795DA, Traes_6DS_9CE96E1E5, Traes_6DS_9EE760200, Traes_6DS_A170D5BF1, Traes_6DS_A3249A153, Traes_6DS_A490DF33E, Traes_6DS_A535D19F7, Traes_6DS_A68DC61AF, Traes_6DS_A69343B7C, Traes_6DS_A8909D8E0, Traes_6DS_A8A0A8713, Traes_6DS_AD8F57649, Traes_6DS_AFCDCF3F8, Traes_6DS_B25465C97, Traes_6DS_B2CD2A3BA, Traes_6DS_BB1658EE2, Traes_6DS_BC326EC16, Traes_6DS_BCDF8B2A1, Traes_6DS_BCE24BE99, Traes_6DS_BD6C73516, Traes_6DS_BF460054E, Traes_6DS_BF71C1557, Traes_6DS_BFC4E8660,
Traes_6DS_C01E12F20, Traes_6DS_C0358414B, Traes_6DS_C1F9EAF02, Traes_6DS_C2A3E8C51, Traes_6DS_C2E0F7B0F, Traes_6DS_C3091355F, Traes_6DS_C3E4CCAAC, Traes_6DS_C4BA94D47, Traes_6DS_C4D93239C, Traes_6DS_C858983B7, Traes_6DS_C89CDEA0E, Traes_6DS_C99E36CB9, Traes_6DS_CA4C01DEF, Traes_6DS_CDB16CE3F, Traes_6DS_CE3DE16AC, Traes_6DS_D16DEECCB, Traes_6DS_D1A8AD644, Traes_6DS_D1AFFC860, Traes_6DS_D37F9D4C7, Traes_6DS_D8300E50E, Traes_6DS_D8750EB5A, Traes_6DS_D88092670, Traes_6DS_DBAD2D828, Traes_6DS_DBB150A6A, Traes_6DS_DC698DBA3
